A KEGG organism pathway
Organism: Actinomyces radicidentis (Prokaryotes > Bacteria > Actinomycetota > Actinomyces)
Genes are placed on KEGG's reference pathway by orthology. The organism may not use every step.

Reactions
  Decaprenol phosphate + UDP-N-acetyl-D-glucosamine => GlcNAc-pyrophosphoryldecaprenol. UDP-N-acetyl-D-glucosamine + Decaprenol phosphate <=> UMP + GlcNAc-pyrophosphoryldecaprenol (R12075, EC 2.7.8.35). Catalysed by UDP-GlcNAc:undecaprenyl-phosphate/decaprenyl-phosphate GlcNAc-1-phosphate transferase: AXF14_07670.
  GlcNAc-pyrophosphoryldecaprenol + dTDP-L-rhamnose => Rhamnosyl-N-acetyl-glucosaminyl-decaprenyl diphosphate. dTDP-L-rhamnose + GlcNAc-pyrophosphoryldecaprenol <=> dTDP + Rhamnosyl-N-acetyl-glucosaminyl-decaprenyl diphosphate (R12077, EC 2.4.1.289). Catalysed by N-acetylglucosaminyl-diphospho-decaprenol L-rhamnosyltransferase: AXF14_01740.

This pathway is Arabinogalactan biosynthesis - Mycobacterium - Actinomyces radicidentis.
KEGG pathway ard00572
Class: Metabolism > Glycan biosynthesis and metabolism
